Oxidative Phosphorylation in Latilactobacillus sakei subsp. sakei 23K
Subsystem of KBase model GCF_000026065.1, a genome-scale metabolic model of Latilactobacillus sakei subsp. sakei 23K. It holds 5 reactions and 4 genes.
The model file names no subsystems; reactions are grouped by the subsystem or pathway that their identifiers have in BiGG, VMH, KEGG or MetaCyc, so a group may be only a fragment of its pathway.

1. NADH dehydrogenase (menaquinone-8 & 0 protons), EC 1.6.5.3
   NADH + H+ + Menaquinone 8 => NAD + Menaquinol 8  (cytosol)
   Genes: LCA_RS01485

2. quinone reductase, EC 1.6.5.2, 1.6.5.3
   NADH + H+ + 2-Demethylmenaquinone 8 => NAD + 2-Demethylmenaquinol 8  (cytosol)
   Genes: LCA_RS01485

3. lactate oxidation, EC 1.1.2.3
   L-Lactate + Ubiquinone-8 => Pyruvate + Ubiquinol-8  (cytosol)
   Genes: LCA_RS02275 and LCA_RS08020

4. glycerol-3-phosphate dehydrogenase (menaquinone-8), EC 1.1.99.5
   Glycerol-3-phosphate + Menaquinone 8 => Glycerone-phosphate + Menaquinol 8  (cytosol)
   Genes: LCA_RS03300

5. L-Lactate dehydrogenase (menaquinone), EC 1.1.2.3
   L-Lactate + Menaquinone 8 => Pyruvate + Menaquinol 8  (cytosol)
   Genes: LCA_RS02275 and LCA_RS08020